One subsystem of Hypericibacter-adhaerens (paromita98/RECONSTRUCTION-OF-GENOME-SCALE-METABOLIC-MODEL), a genome-scale metabolic model of Hypericibacter adhaerens: 8 reactions and 10 genes.

reaction | equation | compartment | EC | gene rule | PMID
Trimethylaminoacetate:L-homosysteine S-methyltransferase | Homocysteine + BET => L-Methionine + Dimethylglycine | cytosol | 2.1.1.5 | NZ_CP042582_1_1840577_1839651 | -
N,N-Dimethylglycine:oxygen oxidoreductase (demethylating) | H2O + O2 + Dimethylglycine => H2O2 + Formaldehyde + Sarcosine | cytosol | 1.5.3.10 | NZ_CP042582_1_101350_98792 or NZ_CP042582_1_1795564_1798008 or NZ_CP042582_1_1857611_1860028 or NZ_CP042582_1_3769528_3771972 or NZ_CP042582_1_4111565_4113991 or NZ_CP042582_1_4672571_4674940 or NZ_CP042582_1_5796193_5793776 | -
Sarcosine:oxygen oxidoreductase (demethylating) | H2O + O2 + Sarcosine => H2O2 + Glycine + Formaldehyde | cytosol | 1.5.3.1 | - | -
5,10-Methylenetetrahydrofolate:glycine hydroxymethyltransferase | H2O + Glycine + 5-10-Methylenetetrahydrofolate <=> L-Serine + Tetrahydrofolate | cytosol | 2.1.2.1 | NZ_CP042582_1_3033557_3032289 | -
L-serine ammonia-lyase | L-Serine => Pyruvate + NH3 | cytosol | 4.3.1.17, 4.2.1.13 | NZ_CP042582_1_2004512_2003568 | -
L-Serine hydro-lyase (deaminating) | L-Serine <=> H2O + Dehydroalanine | cytosol | 4.3.1.17, 4.2.1.13 | NZ_CP042582_1_2004512_2003568 | -
2-Aminoacrylate aminohydrolase | H2O + Dehydroalanine => Pyruvate + NH3 | cytosol | 4.3.1.17, 4.2.1.13 | NZ_CP042582_1_2004512_2003568 | -
5,10-methylenetetrahydromethanopterin:glycine hydroxymethyltransferase | L-Serine + H4MPT => H2O + Glycine + 5,10-Methylenetetrahydromethanopterin | cytosol | 2.1.2.1 | NZ_CP042582_1_3033557_3032289 | - Closed in the default model.

Subsystem: glycine betaine degradation I